NAD(+) biosynthesis in Gossypium mustelinum

Class: Cofactor biosynthesis. Proteins placed by automatic annotation (unreviewed entries).

Sub-pathway: iminoaspartate from L-aspartate (oxidase route)
Step 1 of 1: L-aspartate oxidase (EC 1.4.3.16). Genes: E1A91_D07G257300v1 (A0A5D2UEA3), E1A91_A07G247600v1 (A0A5D2YQX7)
  L-aspartate + O2 = iminosuccinate + H2O2 [RHEA:25876]

Sub-pathway: nicotinate D-ribonucleotide from nicotinate
Step 1 of 1: nicotinate phosphoribosyltransferase (EC 6.3.4.21). Genes: E1A91_D12G098400v1 (A0A5D2SBF4), E1A91_D11G218400v1 (A0A5D2SXB1), E1A91_A12G076400v1 (A0A5D2WR47), E1A91_A11G209700v1 (A0A5D2X9C1)
  5-phospho-alpha-D-ribose 1-diphosphate + nicotinate + ATP + H2O = nicotinate beta-D-ribonucleotide + ADP + phosphate + diphosphate [RHEA:36163]

Sub-pathway: quinolinate from iminoaspartate
Step 1 of 1: quinolinate synthase (EC 2.5.1.72). Genes: E1A91_D07G065200v1 (A0A5D2U4Y3), E1A91_A07G063700v1 (A0A5D2YHM1)
  iminosuccinate + dihydroxyacetone phosphate = quinolinate + phosphate + 2 H2O + H(+) [RHEA:25888]

Sub-pathway: nicotinate D-ribonucleotide from quinolinate
Step 1 of 1: nicotinate-nucleotide diphosphorylase (carboxylating) (EC 2.4.2.19). Genes: E1A91_D01G179800v1 (A0A5D2W8Q9), E1A91_A01G166600v1 (A0A5D3AG73)
  nicotinate beta-D-ribonucleotide + CO2 + diphosphate = quinolinate + 5-phospho-alpha-D-ribose 1-diphosphate + 2 H(+) [RHEA:12733]

Sub-pathway: deamido-NAD(+) from nicotinate D-ribonucleotide
Step 1 of 1: nicotinate-nucleotide adenylyltransferase (EC 2.7.7.18); nicotinamide-nucleotide adenylyltransferase (EC 2.7.7.1). Genes: E1A91_D08G033500v1 (A0A5D2TR15), E1A91_A08G032600v1 (A0A5D2Y444)
  nicotinate beta-D-ribonucleotide + ATP + H(+) = deamido-NAD(+) + diphosphate [RHEA:22860]
  beta-nicotinamide D-ribonucleotide + ATP + H(+) = diphosphate + NAD(+) [RHEA:21360]

Sub-pathway: NAD(+) from deamido-NAD(+) (L-Gln route)
Step 1 of 1: NAD(+) synthase (glutamine-hydrolyzing) (EC 6.3.5.1). Genes: E1A91_D08G136100v1 (A0A5D2TV85), E1A91_A08G120600v1 (A0A5D2Y8D8)
  deamido-NAD(+) + L-glutamine + ATP + H2O = L-glutamate + AMP + diphosphate + NAD(+) + H(+) [RHEA:24384]
